Organism: Rostratula benghalensis. Proteins placed by automatic annotation (unreviewed entries).

Member: deoxyhypusine monooxygenase (EC 1.14.99.29). Genes: Dohh (ROSBEN_R06394, A0A7L0DIU0)
  [eIF5A protein]-deoxyhypusine + AH2 + O2 = [eIF5A protein]-hypusine + A + H2O [RHEA:14101]

Pathway: eIF5A hypusination (protein modification) in Rostratula benghalensis.
